Organism: Anthoceros agrestis
Source: MapMan bin assignment (PLAZA 5.0)

Genes assigned to this bin (1):
- AagrBONN_evm.TU.Sc2ySwM_368.223

MapMan bin: Coenzyme metabolism > prenylquinone biosynthesis > plastoquinone biosynthesis > MSBQ-methyltransferase (APG1)
Identifier: 7.8.4.2
Parent bin: Coenzyme metabolism > prenylquinone biosynthesis > plastoquinone biosynthesis
